Organism: Oxyruncus cristatus. Proteins placed by automatic annotation (unreviewed entries).

Member: 4-hydroxybenzoate polyprenyltransferase (EC 2.5.1.39). Genes: Ubiad1 (OXYCRI_R14859, A0A7L0ZQH7)
  all-trans-decaprenyl diphosphate + 4-hydroxybenzoate = 4-hydroxy-3-(all-trans-decaprenyl)benzoate + diphosphate [RHEA:44564]
  menadiol + (2E,6E,10E)-geranylgeranyl diphosphate = menaquinol-4 + diphosphate [RHEA:74083]
Other members. Genes: Coq9 (OXYCRI_R12107, A0A7L0ZM34), Coq8a (OXYCRI_R11163, A0A7L1ADW3)

Pathway: ubiquinone biosynthesis (cofactor biosynthesis) in Oxyruncus cristatus.
